# RNA processing > RNA surveillance > mRNA deadenylation-dependent decay > mRNA deadenylation > CCR4-NOT complex

Organism: Quercus lobata
Source: MapMan bin assignment (PLAZA 5.0)

RNA processing > RNA surveillance > mRNA deadenylation-dependent decay > mRNA deadenylation > CCR4-NOT complex > deadenylase component CCR4 (3):
- LOC115971062 (carbon catabolite repressor protein 4 homolog 2-like)
- QL07p024999
- QL12p036739

RNA processing > RNA surveillance > mRNA deadenylation-dependent decay > mRNA deadenylation > CCR4-NOT complex > deadenylase component CAF1 (3):
- LOC115953859 (probable CCR4-associated factor 1 homolog 11)
- LOC115973632 (probable CCR4-associated factor 1 homolog 11)
- LOC115978822 (probable CCR4-associated factor 1 homolog 11)

RNA processing > RNA surveillance > mRNA deadenylation-dependent decay > mRNA deadenylation > CCR4-NOT complex > scaffold component NOT1 (1):
- LOC115986534 (transcription regulator)

RNA processing > RNA surveillance > mRNA deadenylation-dependent decay > mRNA deadenylation > CCR4-NOT complex > component NOT2 (1):
- LOC115988166 (NOT2 / NOT3 / NOT5 family)

RNA processing > RNA surveillance > mRNA deadenylation-dependent decay > mRNA deadenylation > CCR4-NOT complex > component NOT3/5 (1):
- QL07p020343

RNA processing > RNA surveillance > mRNA deadenylation-dependent decay > mRNA deadenylation > CCR4-NOT complex > component NOT4 (2):
QL01p035905, LOC115952223

Identifier: 16.4.2.1.2
Parent bin: RNA processing > RNA surveillance > mRNA deadenylation-dependent decay > mRNA deadenylation
Child terms with annotated genes: RNA processing > RNA surveillance > mRNA deadenylation-dependent decay > mRNA deadenylation > CCR4-NOT complex > deadenylase component CCR4 (3); RNA processing > RNA surveillance > mRNA deadenylation-dependent decay > mRNA deadenylation > CCR4-NOT complex > deadenylase component CAF1 (3); RNA processing > RNA surveillance > mRNA deadenylation-dependent decay > mRNA deadenylation > CCR4-NOT complex > scaffold component NOT1 (1); RNA processing > RNA surveillance > mRNA deadenylation-dependent decay > mRNA deadenylation > CCR4-NOT complex > component NOT2 (1); RNA processing > RNA surveillance > mRNA deadenylation-dependent decay > mRNA deadenylation > CCR4-NOT complex > component NOT3/5 (1); RNA processing > RNA surveillance > mRNA deadenylation-dependent decay > mRNA deadenylation > CCR4-NOT complex > component NOT4 (2)
